DNA replication in Cricetibacter osteomyelitidis

Class: Genetic information processing. Proteins placed by automatic annotation (unreviewed entries).

Member: ribonucleoside-diphosphate reductase (EC 1.17.4.1). Genes: EDC44_101201 (A0A4V2T2K9)
  a 2'-deoxyribonucleoside 5'-diphosphate + [thioredoxin]-disulfide + H2O = a ribonucleoside 5'-diphosphate + [thioredoxin]-dithiol [RHEA:23252]
Other members. Genes: EDC44_101200 (A0A4R2TRZ1)
